Benzoate degradation - Mixta calida
KEGG pathway pcd00362
Organism: Mixta calida (Prokaryotes > Bacteria > Enterobacteria > Mixta)
Genes are placed on KEGG's reference pathway by orthology. The organism may not use every step.
Class: Metabolism > Xenobiotics biodegradation and metabolism

## Reactions
Cyclohexane-1-carboxylate => trans-4-Hydroxycyclohexanecarboxylate. Cyclohexane-1-carboxylate + 2 Reduced ferredoxin + Oxygen + 2 H+ <=> trans-4-Hydroxycyclohexanecarboxylate + 2 Oxidized ferredoxin + H2O (R13327, EC 1.14.15.40). Catalysed by 3-phenylpropionate/trans-cinnamate dioxygenase ferredoxin reductase component: C2E16_17305; ferredoxin, 2Fe-2S: fdx (C2E16_15670).
3-Oxoadipyl-CoA => Succinyl-CoA + Acetyl-CoA. Succinyl-CoA + Acetyl-CoA <=> CoA + 3-Oxoadipyl-CoA (R00829, EC 2.3.1.16). Catalysed by acetyl-CoA acyltransferase: C2E16_19485.
3-Hydroxypimeloyl-CoA => 3-Oxopimeloyl-CoA. 3-Hydroxypimeloyl-CoA + NAD+ <=> 3-Oxopimeloyl-CoA + NADH + H+ (R05305, EC 1.1.1.35). Catalysed by 3-hydroxyacyl-CoA dehydrogenase / enoyl-CoA hydratase / 3-hydroxybutyryl-CoA epimerase: fadJ (C2E16_14800); 3-hydroxyacyl-CoA dehydrogenase / enoyl-CoA hydratase / 3-hydroxybutyryl-CoA epimerase / enoyl-CoA isomerase: C2E16_19480.
3-Oxopimeloyl-CoA => Glutaryl-CoA. 3-Oxopimeloyl-CoA + CoA <=> Glutaryl-CoA + Acetyl-CoA (R05586, EC 2.3.1.16). Catalysed by acetyl-CoA acyltransferase: C2E16_19485.
Crotonoyl-CoA => (S)-3-Hydroxybutanoyl-CoA. (S)-3-Hydroxybutanoyl-CoA <=> Crotonoyl-CoA + H2O (R03026, EC 4.2.1.17). Catalysed by 3-hydroxyacyl-CoA dehydrogenase / enoyl-CoA hydratase / 3-hydroxybutyryl-CoA epimerase: fadJ; 3-hydroxyacyl-CoA dehydrogenase / enoyl-CoA hydratase / 3-hydroxybutyryl-CoA epimerase / enoyl-CoA isomerase: C2E16_19480.
Acetoacetyl-CoA => Acetyl-CoA. 2 Acetyl-CoA <=> CoA + Acetoacetyl-CoA (R00238, EC 2.3.1.16). Catalysed by acetyl-CoA acyltransferase: C2E16_19485.

## Compounds on the reference map, across all species
Pyruvate; Acetyl-CoA; Oxaloacetate; Acetaldehyde; Catechol; Succinyl-CoA; Phenol; 4-Hydroxybenzoate; Benzoate; 2,3-Dihydroxybenzoate; 3,4-Dihydroxybenzoate; Acetoacetyl-CoA; Benzoyl-CoA; Glutaryl-CoA; Hydroquinone; 3-Hydroxybenzoate; 2-Hydroxy-2,4-pentadienoate; 2,5-Dihydroxybenzoate; 2-Hydroxymuconate semialdehyde; 3-Oxoadipate; Crotonoyl-CoA; Pimeloyl-CoA; (S)-3-Hydroxybutanoyl-CoA; 3-Carboxy-cis,cis-muconate; 2-Carboxy-2,5-dihydro-5-oxofuran-2-acetate; Benzene; Resorcinol; 2-Maleylacetate; 3-Oxoadipyl-CoA; Glutaconyl-1-CoA; cis,cis-Muconate; 2-Hydroxymuconate; 4-Methoxybenzoate; Benzene-1,2,4-triol; 4-Hydroxybenzoyl-CoA; gamma-Oxalocrotonate; 2-Oxo-2,3-dihydrofuran-5-acetate; 4-Hydroxy-2-oxopentanoate; 2-Pyrone-4,6-dicarboxylate; 3-Hydroxy-cis,cis-muconate; 4-Oxocyclohexanecarboxylate; cis-1,2-Dihydrobenzene-1,2-diol; 4-Carboxy-4-hydroxy-2-oxoadipate; (1E,3E)-4-Hydroxybuta-1,3-diene-1,2,4-tricarboxylate; trans-4-Hydroxycyclohexanecarboxylate; (1E)-4-Oxobut-1-ene-1,2,4-tricarboxylate; 3-Carboxy-2-hydroxymuconate semialdehyde; 4-Carboxy-2-hydroxymuconate semialdehyde; 3-Carboxy-2,5-dihydro-5-oxofuran-2-acetate; 2-Hydroxy-2-hydropyrone-4,6-dicarboxylate; Parapyruvate; 4-Methylene-2-oxoglutarate; (1R,6S)-1,6-Dihydroxycyclohexa-2,4-diene-1-carboxylate; Cyclohexa-1,5-diene-1-carbonyl-CoA; 2-Aminobenzenesulfonate; 3-Sulfocatechol; 3-Hydroxypimeloyl-CoA; 3-Oxopimeloyl-CoA; 6-Carboxyhex-2-enoyl-CoA; 6-Hydroxycyclohex-1-ene-1-carbonyl-CoA; Cyclohexa-2,5-diene-1-carbonyl-CoA; Cyclohexa-1,4-diene-1-carbonyl-CoA; Cyclohex-1-ene-1-carbonyl-CoA; 2-Hydroxycyclohexane-1-carbonyl-CoA; 2-Oxocyclohexane-1-carbonyl-CoA; 6-Oxocyclohex-1-ene-1-carbonyl-CoA; Cyclohexane-1-carboxylate; Cyclohexane-1-carbonyl-CoA; 5-Carboxy-2-pentenoyl-CoA; (S)-5-Oxo-2,5-dihydrofuran-2-acetate; 3,4-Didehydroadipyl-CoA; 3,4-Didehydroadipyl-CoA semialdehyde; 2,3-Epoxy-2,3-dihydrobenzoyl-CoA; 2,6-Dihydroxybenzoate; cis-4-Hydroxycyclohexane-1-carboxylate; 4-Oxocyclohex-2-ene-1-carboxylate; 4-Oxocyclohex-2,5-dienecarboxylate

## Related pathways
Glycolysis / Gluconeogenesis; Citrate cycle (TCA cycle); Tyrosine metabolism; Phenylalanine metabolism; Chlorocyclohexane and chlorobenzene degradation; Aminobenzoate degradation; Folate biosynthesis
